A KEGG organism pathway
Organism: Fictibacillus phosphorivorans (Prokaryotes > Bacteria > Bacilli > Fictibacillus)
The steps and any description are KEGG's general ones. This genome's genes are matched to them by orthology.

Reaction sequence 1:
(1) L-Aspartate => 4-Phospho-L-aspartate. ATP + L-Aspartate <=> ADP + 4-Phospho-L-aspartate (R00480, EC 2.7.2.4). Catalysed by aspartate kinase: ABE65_008915, ABE65_015255.
(2) 4-Phospho-L-aspartate => L-Aspartate 4-semialdehyde. L-Aspartate 4-semialdehyde + Orthophosphate + NADP+ <=> 4-Phospho-L-aspartate + NADPH + H+ (R02291, EC 1.2.1.11). Catalysed by aspartate-semialdehyde dehydrogenase: ABE65_008910.
(3) L-Aspartate 4-semialdehyde <=> L-Homoserine. L-Homoserine + NAD+ <=> L-Aspartate 4-semialdehyde + NADH + H+ (R01773, EC 1.1.1.3). Catalysed by homoserine dehydrogenase: ABE65_017020. Alternatively: L-Homoserine + NADP+ <=> L-Aspartate 4-semialdehyde + NADPH + H+ (R01775, EC 1.1.1.3). Catalysed by homoserine dehydrogenase: ABE65_017020.
(4) L-Homoserine => O-Phospho-L-homoserine. ATP + L-Homoserine <=> ADP + O-Phospho-L-homoserine (R01771, EC 2.7.1.39). Catalysed by homoserine kinase: ABE65_017030.
(5) O-Phospho-L-homoserine => L-Threonine. O-Phospho-L-homoserine + H2O <=> L-Threonine + Orthophosphate (R01466, EC 4.2.3.1). Catalysed by threonine synthase: ABE65_017025.

Reaction sequence 2:
(1) Glycine + Lipoylprotein <=> [Protein]-S8-aminomethyldihydrolipoyllysine + CO2 (R03425, EC 1.4.4.2). Catalysed by glycine cleavage system P protein (glycine dehydrogenase) subunit 1: ABE65_013925; glycine cleavage system P protein (glycine dehydrogenase) subunit 2: ABE65_013920.
(2) [Protein]-S8-aminomethyldihydrolipoyllysine + Tetrahydrofolate <=> Dihydrolipoylprotein + 5,10-Methylenetetrahydrofolate + Ammonia (R04125, EC 2.1.2.10). Catalysed by glycine cleavage system T protein (aminomethyltransferase): ABE65_013930.
(3) Dihydrolipoylprotein => Lipoylprotein. Dihydrolipoylprotein + NAD+ <=> Lipoylprotein + NADH + H+ (R03815, EC 1.8.1.4). Catalysed by dihydrolipoyl dehydrogenase: ABE65_003885, ABE65_007845, ABE65_013715.
(4) From the substrate of step 2: Glycine + Tetrahydrofolate => Ammonia + 5,10-Methylenetetrahydrofolate. Glycine + Tetrahydrofolate + NAD+ <=> 5,10-Methylenetetrahydrofolate + Ammonia + CO2 + NADH + H+ (R01221, EC 1.4.1.27). Catalysed by glycine cleavage system P protein (glycine dehydrogenase) subunit 1: ABE65_013925; glycine cleavage system P protein (glycine dehydrogenase) subunit 2: ABE65_013920; dihydrolipoyl dehydrogenase: ABE65_003885, ABE65_007845, ABE65_013715; glycine cleavage system T protein (aminomethyltransferase): ABE65_013930; glycine cleavage system H protein: ABE65_016795.

Reaction sequence 3 (genes listed for only part of it):
(1) 3-Phospho-D-glycerate <=> 3-Phosphonooxypyruvate. 3-Phospho-D-glycerate + NAD+ <=> 3-Phosphonooxypyruvate + NADH + H+ (R01513, EC 1.1.1.95). Catalysed by D-3-phosphoglycerate dehydrogenase / 2-oxoglutarate reductase: ABE65_013290.
(2) 3-Phosphonooxypyruvate <=> O-Phospho-L-serine. O-Phospho-L-serine + 2-Oxoglutarate <=> 3-Phosphonooxypyruvate + L-Glutamate (R04173, EC 2.6.1.52). Catalysed by phosphoserine aminotransferase: ABE65_003600.
(3) O-Phospho-L-serine => L-Serine. Reaction R00582. No gene is listed for this step.

Further reactions:
- L-Aspartate 4-semialdehyde => L-2,4-Diaminobutanoate. L-Glutamate + L-Aspartate 4-semialdehyde <=> 2-Oxoglutarate + L-2,4-Diaminobutanoate (R06977, EC 2.6.1.76). Catalysed by diaminobutyrate-2-oxoglutarate transaminase: ABE65_004595.
- Glycine <=> L-Serine. 5,10-Methylenetetrahydrofolate + Glycine + H2O <=> Tetrahydrofolate + L-Serine (R00945, EC 2.1.2.1). Catalysed by glycine hydroxymethyltransferase: ABE65_020085.
- L-Serine => Pyruvate. L-Serine <=> Pyruvate + Ammonia (R00220, EC 4.3.1.17, 4.3.1.19). Catalysed by L-serine dehydratase: ABE65_008435, ABE65_008440; threonine dehydratase: ABE65_015125.
- L-Cystathionine <=> L-Cysteine. L-Cystathionine + H2O <=> L-Cysteine + Ammonia + 2-Oxobutanoate (R01001, EC 4.4.1.1). Catalysed by cystathionine gamma-lyase / homocysteine desulfhydrase: ABE65_014675.
- L-2,4-Diaminobutanoate => 1,3-Diaminopropane. L-2,4-Diaminobutanoate <=> 1,3-Diaminopropane + CO2 (R07650, EC 4.1.1.86). Catalysed by L-2,4-diaminobutyrate decarboxylase: ABE65_004600.
- L-Threonine <=> Glycine. L-Threonine <=> Glycine + Acetaldehyde (R00751, EC 4.1.2.48). Catalysed by threonine aldolase: ABE65_009540.
- Glycine <=> L-2-Amino-3-oxobutanoic acid. Acetyl-CoA + Glycine <=> CoA + L-2-Amino-3-oxobutanoic acid (R00371, EC 2.3.1.29). Catalysed by glycine C-acetyltransferase: ABE65_009045.
- Glycine <=> L-Allothreonine. L-Allothreonine <=> Glycine + Acetaldehyde (R06171, EC 4.1.2.48). Catalysed by threonine aldolase: ABE65_009540.
- L-Threonine => 2-Oxobutanoate. L-Threonine <=> 2-Oxobutanoate + Ammonia (R00996, EC 4.3.1.19). Catalysed by threonine dehydratase: ABE65_015125.
- L-Threonine => L-2-Amino-3-oxobutanoic acid. L-Threonine + NAD+ <=> L-2-Amino-3-oxobutanoic acid + NADH + H+ (R01465, EC 1.1.1.103). Catalysed by threonine 3-dehydrogenase: tdh (ABE65_009040).
- L-Serine => Phosphatidylserine. CDP-diacylglycerol + L-Serine <=> CMP + Phosphatidylserine (R01800, EC 2.7.8.8). Catalysed by CDP-diacylglycerol---serine O-phosphatidyltransferase: ABE65_014615, ABE65_018750.
- L-Serine => L-Tryptophan. L-Serine + Indoleglycerol phosphate <=> L-Tryptophan + D-Glyceraldehyde 3-phosphate + H2O (R02722, EC 4.2.1.20). Catalysed by tryptophan synthase alpha chain: ABE65_013065; tryptophan synthase beta chain: ABE65_013070.
- D-Glycerate => 2-Phospho-D-glycerate. D-Glycerate + ATP <=> 2-Phospho-D-glycerate + ADP (R08572, EC 2.7.1.165). Catalysed by glycerate 2-kinase: ABE65_018725.
- 2-Phospho-D-glycerate <=> 3-Phospho-D-glycerate (R01518, EC 5.4.2.11, 5.4.2.12). Catalysed by 2,3-bisphosphoglycerate-dependent phosphoglycerate mutase: ABE65_003980, ABE65_017655; 2,3-bisphosphoglycerate-independent phosphoglycerate mutase: ABE65_017170; 2,3-bisphosphoglycerate-dependent phosphoglycerate mutase: ABE65_015270.

The pathway described above: Glycine, serine and threonine metabolism - Fictibacillus phosphorivorans
KEGG pathway fpn00260
Class: Metabolism > Amino acid metabolism

Modules complete in this genome:
- Threonine biosynthesis, aspartate => homoserine => threonine (M00018)
- Glycine cleavage system (M00621)
